A KEGG organism pathway
Organism: Prionailurus viverrinus (fishing cat) (Eukaryotes > Animals > Mammals > Carnivora)
The steps and any description are KEGG's general ones. This genome's genes are matched to them by orthology.

[Reactions]
Riboflavin => FMN. ATP + Riboflavin <=> ADP + FMN (R00549, EC 2.7.1.26). Catalysed by riboflavin kinase: RFK (125150150).
FMN => FAD. ATP + FMN <=> Diphosphate + FAD (R00161, EC 2.7.7.2). Catalysed by FAD synthetase: FLAD1 (125155555).
FMN => Riboflavin. FMN + H2O <=> Riboflavin + Orthophosphate (R00548, EC 3.1.3.2). Catalysed by tartrate-resistant acid phosphatase type 5: ACP5 (125150263); low molecular weight phosphotyrosine protein phosphatase: ACP1 (125158272); lysosomal acid phosphatase: ACP2 (125176372).
Riboflavin => Reduced riboflavin. Reduced riboflavin + NADP+ <=> Riboflavin + NADPH + H+ (R05707, EC 1.5.1.30). Catalysed by biliverdin reductase / flavin reductase: BLVRB (125152916).
FAD => FMN. FAD + H2O <=> AMP + FMN (R00160, EC 3.6.1.9). Catalysed by ectonucleotide pyrophosphatase/phosphodiesterase family member 1/3: ENPP3 (125165769), ENPP1 (125166264).
FAD => FADH2. FAD + NADPH + H+ <=> FADH2 + NADP+ (R09520, EC 1.5.1.30). Catalysed by biliverdin reductase / flavin reductase: BLVRB.

The pathway described above: Riboflavin metabolism - Prionailurus viverrinus (fishing cat)
KEGG pathway pviv00740
Class: Metabolism > Metabolism of cofactors and vitamins
